Organism: Candidatus Velamenicoccus archaeovorus. Proteins placed by automatic annotation (unreviewed entries).

Member: dTDP-4-dehydrorhamnose 3,5-epimerase (EC 5.1.3.13). Genes: BU251_02240 (A0A410P6Z5)
  dTDP-4-dehydro-6-deoxy-alpha-D-glucose = dTDP-4-dehydro-beta-L-rhamnose [RHEA:16969]

Pathway: dTDP-L-rhamnose biosynthesis (carbohydrate biosynthesis) in Candidatus Velamenicoccus archaeovorus.
